Pyruvate metabolism in Mycobacterium flavescens M6
Subsystem of EMBL GEMs Mycobacterium flavescens M6, a genome-scale metabolic model of Mycobacterium flavescens M6. It holds 11 reactions and 16 genes.
The model file names no subsystems; reactions are grouped by the subsystem or pathway that their identifiers have in BiGG, VMH, KEGG or MetaCyc, so a group may be only a fragment of its pathway.

reaction | equation | compartment | EC | gene rule | PMID
ACKr: Acetate kinase | Acetate + ATP ⇌ Acetyl phosphate + ADP | cytosol | 2.7.2.15 | WP_069414925.1 | -
PTAr: Phosphotransacetylase | Acetyl-CoA + Phosphate ⇌ Acetyl phosphate + CoA | cytosol | 2.3.1.8 | WP_069414924.1 | -
ACS: Acetyl-CoA synthetase | Acetate + ATP + CoA → Acetyl-CoA + AMP + Diphosphate | cytosol | 6.2.1.1 | WP_069415321.1 or WP_084294399.1 or (WP_069414486.1 and WP_069414763.1) | -
ACALD: Acetaldehyde dehydrogenase (acetylating) | Acetaldehyde + CoA + NAD+ ⇌ Acetyl-CoA + H+ + NADH | cytosol | 1.2.1.10 | WP_069413847.1 | -
DMALRED: (S)-Malate:(acceptor) oxidoreductase | FAD + L-Malate → FADH2 + Oxaloacetate | cytosol | 1.1.5.4 | WP_084293802.1 | -
LALDO: D-Lactaldehyde NAD+ oxidoreductase (glutathione-formylating) | Reduced glutathione + D-Lactaldehyde + NAD+ ⇌ H+ + (R)-S-Lactoylglutathione + NADH | cytosol | - | WP_069412397.1 | -
LDH_D: D-lactate dehydrogenase | D-Lactate + NAD+ ⇌ H+ + NADH + Pyruvate | cytosol | 1.1.1.28 | - | -
PYRDC: Pyruvate decarboxylase | H+ + Pyruvate → Acetaldehyde + CO2 | cytosol | 4.1.1.1 | WP_069415246.1 | -
ALCD2ir: Alcohol dehydrogenase  reverse rxn  acetaldehyde   ethanol | Acetaldehyde + H+ + NADH → Ethanol + NAD+ | cytosol | 1.1.1.71 | WP_069412532.1 or WP_069416638.1 | -
ALCD2x: Alcohol dehydrogenase (ethanol) | Ethanol + NAD+ ⇌ Acetaldehyde + H+ + NADH | cytosol | 1.1.1.71 | WP_069412532.1 or WP_069412716.1 or WP_069413231.1 or WP_069416567.1 or WP_069416638.1 | -
L_LACD: L LACD | L-Lactate + 2 Ferricytochrome c → Pyruvate + 2 Ferrocytochrome c C42H53FeN8O6S2 | cytosol | - | WP_069413137.1 | -